Valine Biosynthesis (PW402303)

Organism: Escherichia coli (strain K12)
Category: Metabolic
Propagated by homology from PW000812

Summary:
The pathway of valine biosynthesis starts with pyruvic acid interacting with a hydrogen ion through a acetolactate synthase / acetohydroxybutanoate synthase or a acetohydroxybutanoate synthase / acetolactate synthase resulting in the release of carbon dioxide and (S)-2-acetolactate. The latter compound then interacts with a hydrogen ion through an NADPH driven acetohydroxy acid isomeroreductase resulting in the release of a NADP and an (R) 2,3-dihydroxy-3-methylvalerate. The latter compound is then dehydrated by a dihydroxy acid dehydratase resulting in the release of water and isovaleric acid. Isovaleric acid interacts with an L-glutamic acid through a Valine Transaminase resulting in a oxoglutaric acid and an L-valine. L-valine is then transported into the periplasmic space through a L-valine efflux transporter.

Proteins:
Uncharacterized protein ygaH (ygaH, P43667); Inner membrane protein ygaZ (ygaZ, P76630); Acetolactate synthase isozyme 3 small subunit (ilvH, P00894); Acetolactate synthase isozyme 1 small subunit (ilvN, P0ADF8); Aminodeoxychorismate lyase (pabC, P28305); Zinc transporter zupT (zupT, P0A8H3); Acetolactate synthase isozyme 2 large subunit (ilvG, P00892); Pyruvate dehydrogenase

Genes in the diagram:
yjhG

Compounds and other labels in the diagram:
(R)-2,3-Dihydroxy-isovalerate; (S)-2-Acetolactate; Carbon dioxide; Hydrogen Ion; Isovaleric acid; L-Glutamic acid; L-Valine; NADP; NADPH; Oxoglutaric acid; Pyruvic acid; Water

Reactions among these elements:
1. 2 Pyruvic acid + Hydrogen Ion => Carbon dioxide + (S)-2-Acetolactate; enzyme: acetolactate synthase / acetohydroxybutanoate synthase (ilvI, ilvH), acetohydroxybutanoate synthase / acetolactate synthase  (ilvB, ilvN)